Organism: Manihot esculenta
Source: MapMan bin assignment (MapMan store resource 540)

Genes assigned to this bin (14):
- LOC110614320 (homeobox protein knotted-1-like 2)
- LOC110604721 (homeobox protein SBH1)
- LOC110611750 (homeobox protein knotted-1-like 3)
- LOC110622247 (homeobox protein knotted-1-like 1)
- manes.13g027300
- LOC110599694 (homeobox protein knotted-1-like 3)
- manes.18g051700
- LOC110609451 (homeobox protein HD1)
- LOC110602951 (homeobox protein SBH1)
- LOC110620610 (homeobox protein knotted-1-like 1)
- LOC110627768 (homeobox protein knotted-1-like 6)
- LOC110617272 (homeobox protein knotted-1-like 3)
- LOC110616681 (homeobox protein knotted-1-like 6)
- LOC110603636 (homeobox protein knotted-1-like 3)

MapMan bin: RNA biosynthesis > transcriptional regulation > Homeobox  transcription factor superfamily > transcription factor (KNOX)
Identifier: 15.5.3.4
Parent bin: RNA biosynthesis > transcriptional regulation > Homeobox  transcription factor superfamily
